Pyridoxal 5'-phosphate salvage in Vibrio genomosp. F10

Class: Cofactor metabolism. Proteins placed by automatic annotation (unreviewed entries).

Sub-pathway: pyridoxal 5'-phosphate from pyridoxine 5'-phosphate
Step 1 of 1: pyridoxal 5'-phosphate synthase (EC 1.4.3.5). Genes: pdxH (A6E14_11585, A0A1B9QY85)
  pyridoxine 5'-phosphate + O2 = pyridoxal 5'-phosphate + H2O2 [RHEA:15149]
  pyridoxamine 5'-phosphate + O2 + H2O = pyridoxal 5'-phosphate + H2O2 + NH4(+) [RHEA:15817]
